MapMan bin: Redox homeostasis > glutathione-based redox regulation > glutathione degradation
Species: Cenchrus purpureus
Database: MapMan bin assignment (PLAZA 5.0)
Identifier: 10.3.2
Parent bin: Redox homeostasis > glutathione-based redox regulation
Child terms with annotated genes: Redox homeostasis > glutathione-based redox regulation > glutathione degradation > gamma-glutamyl cyclotransferase (4); Redox homeostasis > glutathione-based redox regulation > glutathione degradation > oxoprolinase (2); Redox homeostasis > glutathione-based redox regulation > glutathione degradation > deaminated-glutathione amidase (3)

Redox homeostasis > glutathione-based redox regulation > glutathione degradation > gamma-glutamyl cyclotransferase (4):
GWHGAORA022766, GWHGAORA022773, GWHGAORA022799, GWHGAORA061823

Redox homeostasis > glutathione-based redox regulation > glutathione degradation > oxoprolinase (2):
GWHGAORA028085, GWHGAORA053057

Redox homeostasis > glutathione-based redox regulation > glutathione degradation > deaminated-glutathione amidase (3):
- GWHGAORA013713
- GWHGAORA013732
- GWHGAORA035299
